Cofactor and Prosthetic Group Biosynthesis in Parageobacillus thermoglucosidasius DSM 2542
Subsystem of EMBL GEMs Parageobacillus thermoglucosidasius DSM 2542, a genome-scale metabolic model of Parageobacillus thermoglucosidasius DSM 2542. It holds 103 reactions and 96 genes.
The model file names no subsystems; reactions are grouped by the subsystem or pathway that their identifiers have in BiGG, VMH, KEGG or MetaCyc, so a group may be only a fragment of its pathway.

- Apoprotein + CoA → Acyl carrier protein + H+ + Adenosine 3',5'-bisphosphate in the cytosol. Acyl-carrier protein synthase (EC 2.7.8.7), encoded by acpS [WP_013877594_1] or acpS [WP_013877619_1].
- Chorismate + L-Glutamine → 4-amino-4-deoxychorismate + L-Glutamate in the cytosol. 4-amino-4-deoxychorismate synthase (EC 2.6.1.85), encoded by trpE [WP_013399818_1] and pabA [WP_013399819_1].
- 4-amino-4-deoxychorismate → 4-Aminobenzoate + H+ + Pyruvate in the cytosol. 4-aminobenzoate synthase (EC 4.1.3.38), encoded by pabC [WP_003247481_1] or mltG [WP_042383481_1].
- Glyceraldehyde 3-phosphate + H+ + Pyruvate → CO2 + 1-deoxy-D-xylulose 5-phosphate in the cytosol. 1-deoxy-D-xylulose 5-phosphate synthase (EC 2.2.1.7), encoded by dxs [WP_003249266_1].
- 1-deoxy-D-xylulose 5-phosphate + H+ + NADPH → 2-C-methyl-D-erythritol 4-phosphate + NADP+ in the cytosol. 1-deoxy-D-xylulose reductoisomerase (EC 1.1.1.267), encoded by dxr [WP_003251686_1].
- 2-C-methyl-D-erythritol 4-phosphate + CTP + H+ → 4-(cytidine 5'-diphospho)-2-C-methyl-D-erythritol + Diphosphate in the cytosol. 2-C-methyl-D-erythritol 4-phosphate cytidylyltransferase (EC 2.7.7.60), encoded by ispD [WP_003247510_1].
- 4-(cytidine 5'-diphospho)-2-C-methyl-D-erythritol + ATP → 2-phospho-4-(cytidine 5'-diphospho)-2-C-methyl-D-erythritol + ADP + H+ in the cytosol. 4-(cytidine 5'-diphospho)-2-C-methyl-D-erythritol kinase (EC 2.7.1.148), encoded by ispE [WP_003247408_1].
- 2-phospho-4-(cytidine 5'-diphospho)-2-C-methyl-D-erythritol → 2-C-methyl-D-erythritol 2,4-cyclodiphosphate + CMP in the cytosol. 2-C-methyl-D-erythritol 2,4-cyclodiphosphate synthase (EC 4.6.1.12), encoded by ispF [WP_003247512_1].
- 2-C-methyl-D-erythritol 2,4-cyclodiphosphate + NADH → 1-hydroxy-2-methyl-2-(E)-butenyl 4-diphosphate + H2O + NAD+ in the cytosol. 2C-methyl-D-erythritol 2,4 cyclodiphosphate dehydratase, encoded by ispG [WP_003249130_1] or BCV53_RS14345 [WP_042383776_1].
- H+ + 1-hydroxy-2-methyl-2-(E)-butenyl 4-diphosphate + NADH → Dimethylallyl diphosphate + H2O + NAD+ in the cytosol. 1-hydroxy-2-methyl-2-(E)-butenyl 4-diphosphate reductase (dmpp) (EC 1.17.1.2), encoded by BCV53_RS16900 [WP_003249109_1] or rpsA [WP_013400499_1].
- Dimethylallyl diphosphate + Isopentenyl diphosphate → Geranyl diphosphate + Diphosphate in the cytosol. Dimethylallyltranstransferase (EC 2.5.1.1), encoded by BCV53_RS16480 [WP_042383522_1].
- Geranyl diphosphate + Isopentenyl diphosphate → Farnesyl diphosphate + Diphosphate in the cytosol. Geranyltranstransferase (EC 2.5.1.10), encoded by BCV53_RS16480 [WP_042383522_1].
- Farnesyl diphosphate + 5 Isopentenyl diphosphate → All-trans-Octaprenyl diphosphate + 5 Diphosphate in the cytosol. Octaprenyl pyrophosphate synthase (EC 2.5.1.90), no gene assigned.
- 1,4-Dihydroxy-2-naphthoate + All-trans-Octaprenyl diphosphate → 2-Demethylmenaquinone 8 + CO2 + H+ + Diphosphate in the cytosol. 1,4-dihydroxy-2-naphthoate octaprenyltransferase, no gene assigned.
- 2-Demethylmenaquinone 8 + S-Adenosyl-L-methionine → S-Adenosyl-L-homocysteine + H+ + Menaquinone 8 in the cytosol. S-adenosylmethione:2-demethylmenaquinone methyltransferase, encoded by BCV53_RS12905 [WP_013400829_1] or WP_013400952.1.
- H+ + 1-hydroxy-2-methyl-2-(E)-butenyl 4-diphosphate + NADH → H2O + Isopentenyl diphosphate + NAD+ in the cytosol. 1-hydroxy-2-methyl-2-(E)-butenyl 4-diphosphate reductase (ipdp) (EC 1.17.1.2), encoded by BCV53_RS16900 [WP_003249109_1] or rpsA [WP_013400499_1].
- ATP + L-Cysteine + 1-deoxy-D-xylulose 5-phosphate + L-Tyrosine → 4-Methyl-5-(2-phosphoethyl)-thiazole + L-Alanine + AMP + CO2 + H+ + H2O + Diphosphate + 4-Hydroxy-benzyl alcohol in the cytosol. Thiazole phosphate synthesis, encoded by thiI [WP_003248613_1] and BCV53_RS06615 [WP_003252598_1].
- 2-Methyl-4-amino-5-hydroxymethylpyrimidine diphosphate + 4-Methyl-5-(2-phosphoethyl)-thiazole + H+ → Diphosphate + Thiamin monophosphate in the cytosol. Thiamine-phosphate diphosphorylase (EC 2.5.1.3), encoded by WP_013877373.1 or thiE [WP_042383792_1].
- ATP + Thiamin monophosphate → ADP + Thiamine diphosphate in the cytosol. Thiamine-phosphate kinase (EC 2.7.4.16), no gene assigned.
- H2O + Thiamine diphosphate → H+ + Phosphate + Thiamin monophosphate in the cytosol. Thiamin pyrophosphatase (EC 3.6.1.15), encoded by BCV53_RS00160 [WP_003248326_1].
- L-Alanine + Pyridoxal 5'-phosphate → Pyridoxamine 5'-phosphate + Pyruvate in the cytosol. Alanine transaminase, no gene assigned.
- H2O + Pyridoxamine 5'-phosphate → Phosphate + Pyridoxamine in the cytosol. Hypothetical enyme (EC 3.1.3.74), encoded by WP_013400075.1.
- ATP + Pyridoxamine → ADP + H+ + Pyridoxamine 5'-phosphate in the cytosol. Pyridoxamine kinase (EC 2.7.1.35), no gene assigned.
- H2O + O2 + Pyridoxamine 5'-phosphate → Hydrogen peroxide + Ammonium + Pyridoxal 5'-phosphate in the cytosol. Pyridoxamine 5'-phosphate oxidase (EC 1.4.3.5), encoded by BCV53_RS14545 [WP_003249953_1].
- ATP + Dihydropteroate + L-Glutamate → ADP + 7,8-Dihydrofolate + H+ + Phosphate in the cytosol. Dihydrofolate synthase (EC 6.3.2.17), encoded by BCV53_RS17675 [WP_042383411_1].
- 7,8-Dihydrofolate + H+ + NADPH ⇌ NADP+ + 5,6,7,8-Tetrahydrofolate in the cytosol. Dihydrofolate reductase (EC 1.5.1.3), encoded by BCV53_RS12140 [WP_003250718_1].
- ATP + L-Glutamate + TRNA (Glu) → AMP + L-Glutamyl-tRNA(Glu) + Diphosphate in the cytosol. Glutamyl-tRNA synthetase (EC 6.1.1.24), encoded by gltX [WP_003247514_1].
- L-Glutamyl-tRNA(Glu) + H+ + NADPH → L-Glutamate 1-semialdehyde + NADP+ + TRNA (Glu) in the cytosol. Glutamyl-tRNA reductase (EC 1.2.1.70), encoded by hemA [WP_003248834_1].
- L-Glutamate 1-semialdehyde ⇌ 5-Amino-4-oxopentanoate in the cytosol. Glutamate-1-semialdehyde aminotransferase (EC 5.4.3.8), encoded by BCV53_RS05965 [WP_003252795_1] or hemL [WP_013876507_1].
- 2 5-Amino-4-oxopentanoate → H+ + 2 H2O + Porphobilinogen in the cytosol. Porphobilinogen synthase (EC 4.2.1.24), encoded by hemB [WP_003248840_1].
- H2O + 4 Porphobilinogen → Hydroxymethylbilane + 4 Ammonium in the cytosol. Hydroxymethylbilane synthase (EC 4.3.1.8), encoded by hemC [WP_042383409_1].
- Hydroxymethylbilane → H2O + Uroporphyrinogen III in the cytosol. Uroporphyrinogen-III synthase (EC 4.2.1.75), encoded by BCV53_RS17710 [WP_003248838_1] or cobA [WP_003250786_1] or BCV53_RS11770 [WP_013400965_1].
- 2 S-Adenosyl-L-methionine + Uroporphyrinogen III → 2 S-Adenosyl-L-homocysteine + Dihydrosirohydrochlorin + H+ in the cytosol. Uroporphyrinogen methyltransferase (EC 2.1.1.107), encoded by cobA [WP_003250786_1].
- Dihydrosirohydrochlorin + NAD+ → H+ + NADH + Sirohydrochlorin in the cytosol. Sirohydrochlorin dehydrogenase (NAD) (EC 1.3.1.76), encoded by WP_003253014.1.
- Fe2+ + Sirohydrochlorin → 3 H+ + Siroheme in the cytosol. Sirohydrochlorin ferrochelatase (EC 4.99.1.4), encoded by WP_003253014.1.
- 4 H+ + Uroporphyrinogen III → 4 CO2 + Coproporphyrinogen III in the cytosol. Uroporphyrinogen decarboxylase (uroporphyrinogen III) (EC 4.1.1.37), encoded by hemE [WP_042383683_1].
- Coproporphyrinogen III + 2 H+ + O2 → 2 CO2 + 2 H2O + Protoporphyrinogen IX in the cytosol. Coproporphyrinogen oxidase (O2 required) (EC 1.3.3.3), encoded by hemW [WP_003249039_1] or BCV53_RS06710 [WP_013401518_1].
- 1.5 O2 + Protoporphyrinogen IX → 3 H2O + Protoporphyrin in the cytosol. Protoporphyrinogen oxidase (aerobic) (EC 1.3.3.4), encoded by hemY [WP_003252530_1] or prmC [WP_042384289_1].
- Fe2+ + Protoporphyrin → 2 H+ + Protoheme in the cytosol. Ferrochelatase (EC 4.99.1.1), no gene assigned.
- 2-Demethylmenaquinol 8 + S-Adenosyl-L-methionine → S-Adenosyl-L-homocysteine + H+ + Menaquinol 8 in the cytosol. S-adenosylmethione:2-demthylmenaquinole methyltransferase (menaquinone 8) (EC 2.1.1.163), encoded by BCV53_RS12905 [WP_013400829_1].
- 5-Amino-6-(5'-phosphoribosylamino)uracil + H+ + NADPH → 5-Amino-6-(5'-phosphoribitylamino)uracil + NADP+ in the cytosol. 5-amino-6-(5-phosphoribosylamino)uracil reductase (EC 1.1.1.193), encoded by WP_003249415.1.
- 5-Amino-6-(5'-phosphoribitylamino)uracil + H2O → 4-(1-D-Ribitylamino)-5-aminouracil + Phosphate in the cytosol. Pyrimidine phosphatase (EC 3.1.3.-), no gene assigned.
- 4-(1-D-Ribitylamino)-5-aminouracil + 3,4-dihydroxy-2-butanone 4-phosphate → 6,7-Dimethyl-8-(1-D-ribityl)lumazine + 2 H2O + Phosphate in the cytosol. Riboflavin synthase (EC 2.5.1.78), encoded by ribH [WP_042384118_1] or (ribH [WP_042384118_1] and ribE [WP_042384123_1]).
- 2 6,7-Dimethyl-8-(1-D-ribityl)lumazine → 4-(1-D-Ribitylamino)-5-aminouracil + Riboflavin in the cytosol. Riboflavin synthase (EC 2.5.1.9), encoded by ribH [WP_042384118_1] or (ribH [WP_042384118_1] and ribE [WP_042384123_1]).
- ATP + Riboflavin → ADP + FMN + H+ in the cytosol. Riboflavin kinase (EC 2.7.1.26), encoded by ribF [WP_013401248_1].
- ATP + FMN + H+ → FAD + Diphosphate in the cytosol. FMN adenylyltransferase (EC 2.7.7.2), encoded by ribF [WP_013401248_1].
- FMN + H+ + NADH → Reduced FMN + NAD+ in the cytosol. FMN reductase (EC 1.5.1.42), encoded by ssuE [WP_013399895_1] or BCV53_RS10645 [WP_013401074_1].
- FMN + H+ + NADPH → Reduced FMN + NADP+ in the cytosol. FMN reductase (EC 1.5.1.39), encoded by ssuE [WP_013399895_1].
- L-Aspartate + H+ → Beta-Alanine + CO2 in the cytosol. Aspartate 1-decarboxylase (EC 4.1.1.15), encoded by panD [WP_003249643_1].
- Beta-Alanine + ATP + (R)-Pantoate → AMP + H+ + (R)-Pantothenate + Diphosphate in the cytosol. Pantothenate synthase (EC 6.3.2.1), encoded by panC [WP_003249641_1].
- ATP + (R)-Pantothenate → D-4'-Phosphopantothenate + ADP + H+ in the cytosol. Pantothenate kinase (EC 2.7.1.33), encoded by BCV53_RS02700 [WP_003247473_1].
- D-4'-Phosphopantothenate + CTP + L-Cysteine → N-((R)-4-Phosphopantothenoyl)-L-cysteine + CMP + H+ + Diphosphate in the cytosol. Phosphopantothenate-cysteine ligase (EC 6.3.2.5), encoded by WP_003250398.1.
- N-((R)-4-Phosphopantothenoyl)-L-cysteine + H+ → CO2 + Pantetheine 4'-phosphate in the cytosol. Phosphopantothenoylcysteine decarboxylase (EC 4.1.1.36), encoded by WP_003250398.1 or coaBC [WP_003251844_1].
- ATP + H+ + Pantetheine 4'-phosphate → Dephospho-CoA + Diphosphate in the cytosol. Pantetheine-phosphate adenylyltransferase (EC 2.7.7.3), encoded by coaD [WP_003251964_1].
- ATP + Dephospho-CoA → ADP + CoA + H+ in the cytosol. Dephospho-CoA kinase (EC 2.7.1.24), encoded by coaE [WP_003248675_1] or BCV53_RS14570 [WP_003249944_1].
- L-Aspartate + O2 → H+ + Hydrogen peroxide + Iminoaspartate in the cytosol. L-aspartate oxidase (EC 1.4.3.16), encoded by WP_013876529.1.
- Dihydroxyacetone phosphate + Iminoaspartate → 2 H2O + Phosphate + Quinolinate in the cytosol. Quinolinate synthase (EC 2.5.1.72), encoded by nadA [WP_042383444_1].
- 2 H+ + 5-Phospho-alpha-D-ribose 1-diphosphate + Quinolinate → CO2 + Nicotinate D-ribonucleotide + Diphosphate in the cytosol. Nicotinate-nucleotide diphosphorylase (carboxylating) (EC 2.4.2.19), encoded by nadC [WP_042383441_1].
- Dethiobiotin + 2 Sulfur ⇌ Biotin + Hydrogen sulfide in the cytosol. Biotin synthase (EC 2.8.1.6), no gene assigned.
- ATP + Cobinamide + H+ ⇌ Adenosyl cobinamide + Inorganic triphosphate in the cytosol. Cobinamide adenyltransferase (EC 2.5.1.17), encoded by cobO [WP_013400939_1].
- ATP + Cob(I)alamin + H+ ⇌ Adenosylcobalamin + Inorganic triphosphate in the cytosol. Cob(I)alamin adenosyltransferase (EC 2.5.1.17), encoded by cobO [WP_013400939_1].
- ATP + Cobinamide + H2O → Adenosyl cobinamide + Phosphate + Diphosphate in the cytosol. Cobinamide adenyltransferase, encoded by cobO [WP_013400939_1].
- ATP + Cob(I)alamin + H2O → Adenosylcobalamin + Phosphate + Diphosphate in the cytosol. Cob(I)alamin adenosyltransferase (EC 2.5.1.17), encoded by cobO [WP_013400939_1].
- D-Ribulose 5-phosphate → 3,4-dihydroxy-2-butanone 4-phosphate + Formate + H+ in the cytosol. 3,4-Dihydroxy-2-butanone-4-phosphate synthase (EC 4.1.99.12), encoded by BCV53_RS16075 [WP_042384121_1].
- GTP + H2O → 2-Amino-4-hydroxy-6-(erythro-1,2,3-trihydroxypropyl)dihydropteridine triphosphate + Formate + H+ in the cytosol. GTP cyclohydrolase I (EC 3.5.4.16), encoded by queF [WP_003252107_1] or folE [WP_013400508_1].
- 2-Amino-4-hydroxy-6-(erythro-1,2,3-trihydroxypropyl)dihydropteridine triphosphate + H2O → Dihydroneopterin monophosphate + H+ + Diphosphate in the cytosol. Dihydroneopterin triphosphate pyrophosphatase (EC 3.6.1.67), encoded by ytkD [WP_013400211_1] or BCV53_RS13785 [WP_013400719_1] or BCV53_RS15845 [WP_042384072_1] or WP_097948918.1.
- Dihydroneopterin monophosphate + H2O → Dihydroneopterin + Phosphate in the cytosol. Dihydroneopterin monophosphate dephosphorylase (EC 3.6.1.-), encoded by BCV53_RS13785 [WP_013400719_1] or BCV53_RS15845 [WP_042384072_1].
- ATP + GTP → AMP + Guanosine 3'-diphosphate 5'-triphosphate + H+ in the cytosol. GTP diphosphokinase (EC 2.7.6.5), encoded by yjbM [WP_013401439_1] or BCV53_RS17390 [WP_042383460_1].
- Guanosine 3'-diphosphate 5'-triphosphate + H2O → GTP + Diphosphate in the cytosol. Guanosine 3'-diphosphate 5'-triphosphate 3'-diphosphatase (EC 3.1.7.2), no gene assigned.
- 4-Methyl-5-(2-hydroxyethyl)-thiazole + ATP → 4-Methyl-5-(2-phosphoethyl)-thiazole + ADP + H+ in the cytosol. Hydroxyethylthiazole kinase (EC 2.7.1.50), encoded by thiM [WP_042383846_1].
- 4-Amino-5-hydroxymethyl-2-methylpyrimidine + ATP → 4-Amino-2-methyl-5-phosphomethylpyrimidine + ADP + H+ in the cytosol. Hydroxymethylpyrimidine kinase (ATP) (EC 2.7.1.49), encoded by thiD [WP_013400643_1] or pdxK [WP_013877694_1].
- 4-Amino-2-methyl-5-phosphomethylpyrimidine + ATP → 2-Methyl-4-amino-5-hydroxymethylpyrimidine diphosphate + ADP in the cytosol. Phosphomethylpyrimidine kinase (EC 2.7.4.7), encoded by thiD [WP_013400643_1] or pdxK [WP_013877694_1].
- 2-Methyl-4-amino-5-hydroxymethylpyrimidine diphosphate + H2O → 4-Amino-2-methyl-5-phosphomethylpyrimidine + H+ + Phosphate in the cytosol. 2-Methyl-4-amino-5-hydroxymethylpyrimidine diphosphatase, encoded by BCV53_RS00160 [WP_003248326_1].
- Chorismate ⇌ Isochorismate in the cytosol. Isochorismate synthase (EC 5.4.4.2), encoded by WP_003247655.1 or BCV53_RS18745 [WP_042384399_1].
- H2O + Isochorismate → 2,3-Dihydro-2,3-dihydroxybenzoate + Pyruvate in the cytosol. Isochorismatase (EC 3.3.2.1), encoded by BCV53_RS02035 [WP_042384798_1].
- 2,3-Dihydro-2,3-dihydroxybenzoate + NAD+ ⇌ 2,3-Dihydroxybenzoate + H+ + NADH in the cytosol. 2,3-dihydro-2,3-dihydroxybenzoate dehydrogenase (EC 1.3.1.28), encoded by BCV53_RS02050 [WP_013399838_1].
- 2,3-Dihydroxybenzoate + ATP + H+ → (2,3-Dihydroxybenzoyl)adenylate + Diphosphate in the cytosol. 2,3-dihydroxybenzoate adenylate synthase (EC 2.7.7.58), encoded by BCV53_RS02040 [WP_003247656_1].
- 3 (2,3-Dihydroxybenzoyl)adenylate + 3 L-seryl-AMP → 6 AMP + Enterochelin + 6 H+ in the cytosol. Enterochelin synthase, no gene assigned.
- H+ + Octanoyl-ACP (n-C8:0ACP) → Acyl carrier protein + Octanoate (protein bound) in the cytosol. Lipoyl(octanoyl) transferase, no gene assigned.
- [4Fe-4S] iron-sulfur cluster + 2 S-Adenosyl-L-methionine + H+ + NAD+ + Octanoate (protein bound) → [2Fe-2S] iron-sulfur cluster + 2 5'-Deoxyadenosine + 2 Fe2+ + Lipoate (protein bound) + 2 L-Methionine + NADH in the cytosol. Lipoate synthase, encoded by lipA [WP_003248290_1].
- [2Fe-2S] iron-sulfur cluster + S-Adenosyl-L-methionine + Dethiobiotin → [2Fe-1S] desulfurated iron-sulfur cluster + Biotin + 5'-Deoxyadenosine + H+ + L-Methionine in the cytosol. Biotin synthase, no gene assigned.
- [2Fe-1S] desulfurated iron-sulfur cluster + IscS with bound sulfur + IscU scaffold protein → 4 H+ + IscS sulfur acceptor protein + IscU with bound [2Fe-2S] cluster in the cytosol. ISC [2Fe-2S] regeneration, encoded by (sufU [WP_003248264_1] and BCV53_RS17325 [WP_003248950_1]) or (sufU [WP_003248264_1] and BCV53_RS18365 [WP_013400231_1]).
- L-Cysteine + IscS sulfur acceptor protein → L-Alanine + IscS with bound sulfur in the cytosol. ISC Cysteine desulfuration, encoded by BCV53_RS17325 [WP_003248950_1] or BCV53_RS18365 [WP_013400231_1].
- FADH2 + 2 Fe2+ + 2 IscS with bound sulfur + IscU with bound [2Fe-2S] cluster → FAD + 6 H+ + 2 IscS sulfur acceptor protein + IscU with two bound [2Fe-2S] clusters in the cytosol. ISC [2Fe-2S] Synthesis II, encoded by sufU [WP_003248264_1] and BCV53_RS17325 [WP_003248950_1].
- FADH2 + 2 H+ + IscU with two bound [2Fe-2S] clusters → FAD + IscU with bound [4Fe-4S] cluster in the cytosol. ISC [4Fe-4S] Reduction, encoded by sufU [WP_003248264_1] or (sufU [WP_003248264_1] and BCV53_RS17325 [WP_003248950_1]).
- 4 H+ + IscU with bound [4Fe-4S] cluster → [4Fe-4S] iron-sulfur cluster + IscU scaffold protein in the cytosol. ISC [4Fe-4S] Transfer, encoded by (sufU [WP_003248264_1] and BCV53_RS00175 [WP_003248319_1]) or (sufU [WP_003248264_1] and BCV53_RS17325 [WP_003248950_1]).
- 2 [4Fe-4S] iron-sulfur cluster + 2 H+ + Hydrogen peroxide → 2 [3Fe-4S] damaged iron-sulfur cluster + 2 Fe3+ + 2 H2O in the cytosol. Iron-sulfur cluster damage (peroxide, spontaneous), spontaneous (no gene).
- [3Fe-4S] damaged iron-sulfur cluster + Fe2+ → [4Fe-4S] iron-sulfur cluster in the cytosol. Iron-sulfur cluster repair, encoded by ric [WP_003252392_1].
- 4 H+ + IscU with bound [2Fe-2S] cluster → [2Fe-2S] iron-sulfur cluster + IscU scaffold protein in the cytosol. ISC [2Fe-2S] Transfer, encoded by (sufU [WP_003248264_1] and BCV53_RS00175 [WP_003248319_1]) or (sufU [WP_003248264_1] and BCV53_RS17325 [WP_003248950_1]).
- 5'-Deoxyadenosine + H2O → 5'-deoxyribose + Adenine in the cytosol. 5'-deoxyadenosine nuclosidase, no gene assigned.
- 3-Methyl-2-oxobutanoate + H2O + 5,10-Methylenetetrahydrofolate → 2-Dehydropantoate + 5,6,7,8-Tetrahydrofolate in the cytosol. 3-methyl-2-oxobutanoate hydroxymethyltransferase (EC 2.1.2.11), encoded by panB [WP_003249639_1].
- 2-Dehydropantoate + H+ + NADPH → NADP+ + (R)-Pantoate in the cytosol. 2-dehydropantoate 2-reductase (EC 1.1.1.169), encoded by BCV53_RS06545 [WP_003252622_1] or ilvC [WP_013400287_1] or BCV53_RS08560 [WP_013401315_1].
- H2O + NAD+ → AMP + 2 H+ + NMN in the cytosol. NAD diphosphatase (EC 3.6.1.9), encoded by ligA [WP_013877600_1].
- ATP + H+ + NMN → NAD+ + Diphosphate in the cytosol. Nicotinamide-nucleotide adenylyltransferase (EC 2.7.7.18), encoded by BCV53_RS17130 [WP_042383491_1].
- ATP + NAD+ → ADP + H+ + NADP+ in the cytosol. NAD kinase (EC 2.7.1.23), encoded by BCV53_RS18345 [WP_003248618_1] or WP_013401438.1.
- ATP + Deamino-NAD+ + Ammonium → AMP + H+ + NAD+ + Diphosphate in the cytosol. NAD synthase (nh3) (EC 6.3.1.5), encoded by nadE [WP_042383451_1].
- H2O + Nicotinamide → Nicotinate + Ammonium in the cytosol. Nicotinamidase (EC 3.5.1.19), encoded by BCV53_RS11825 [WP_003250836_1].
- ATP + H+ + L-Serine ⇌ Diphosphate + L-seryl-AMP in the cytosol. (L-seryl)adenylate synthase, no gene assigned.
- 2-Succinyl-6-hydroxy-2,4-cyclohexadiene-1-carboxylate → H2O + O-Succinylbenzoate in the cytosol. O-succinylbenzoate-CoA synthase (EC 4.2.1.113), encoded by menC [WP_042384984_1].
- ATP + CoA + O-Succinylbenzoate → AMP + Diphosphate + O-Succinylbenzoyl-CoA in the cytosol. O-succinylbenzoate-CoA ligase (EC 6.2.1.26), encoded by BCV53_RS18725 [WP_042384405_1].
- H+ + O-Succinylbenzoyl-CoA → 1,4-dihydroxy-2-napthoyl-CoA + H2O in the cytosol. 1,4-dihydroxy-2-napthoyl-CoA synthase, encoded by menB [WP_013401040_1].
- 1,4-dihydroxy-2-napthoyl-CoA + H2O → CoA + 1,4-Dihydroxy-2-naphthoate + H+ in the cytosol. 1,4-dihydroxy-2-napthoyl-CoA thioesterase, encoded by BCV53_RS14105 [WP_003250069_1].
- O-Succinylbenzoyl-CoA → CoA + 1,4-Dihydroxy-2-naphthoate in the cytosol. Naphthoate synthase (EC 4.1.3.36), encoded by menB [WP_003248482_1] or menB [WP_013401040_1].

Genes: BCV53_RS00160, acpS, pabC, mltG, trpE, pabA, BCV53_RS12905, WP_013400952.1, WP_003249415.1, panD, WP_013876529.1, cobO, ispE, hemW, BCV53_RS06710, BCV53_RS16075, BCV53_RS02050, BCV53_RS02040, BCV53_RS12140, BCV53_RS17675, menB, BCV53_RS14105, BCV53_RS16480, BCV53_RS16900, rpsA, BCV53_RS13785, BCV53_RS15845, ytkD, WP_097948918.1, coaE, BCV53_RS14570, BCV53_RS06545, ilvC, BCV53_RS08560, dxr, dxs, ric, ribF, ssuE, BCV53_RS10645, BCV53_RS05965, hemL, hemA, gltX, queF, folE, yjbM, BCV53_RS17390, thiM, hemC, thiD, pdxK, WP_013400075.1, sufU, BCV53_RS17325, BCV53_RS18365, BCV53_RS00175, WP_003247655.1, BCV53_RS18745, BCV53_RS02035, lipA, ispG, BCV53_RS14345, ispF, ispD, panB, ligA, BCV53_RS18345, WP_013401438.1, nadE, BCV53_RS17130, BCV53_RS11825, nadC, panC, BCV53_RS02700, hemB, WP_003250398.1, coaBC, hemY, prmC, coaD, BCV53_RS14545, nadA, ribH, ribE, WP_003253014.1, BCV53_RS18725, menC, thiI, BCV53_RS06615, WP_013877373.1, thiE, cobA, BCV53_RS17710, BCV53_RS11770, hemE